Nitrogen metabolism - Acinetobacter nosocomialis
KEGG pathway ano00910
Organism: Acinetobacter nosocomialis (Prokaryotes > Bacteria > other Gammaproteobacteria > Acinetobacter)
Derived from the reference map by orthology, which does not show that the pathway is active here.
Class: Metabolism > Energy metabolism

Assimilatory nitrate reduction, nitrate => ammonia (module M00531, partly present):
1. Nitrate <=> Nitrite. Nitrite + Acceptor + H2O <=> Nitrate + Reduced acceptor (R00798, EC 1.7.99.-). Catalysed by assimilatory nitrate reductase catalytic subunit: RR32_07795.
2. Nitrite => Ammonia. Ammonia + 3 NAD+ + 2 H2O <=> Nitrite + 3 NADH + 3 H+ (R00787, EC 1.7.1.15, 1.7.1.4). Catalysed by nitrite reductase (NADH) large subunit: RR32_07785; nitrite reductase [NAD(P)H] large subunit: RR32_07790. Alternatively: Ammonia + 3 NADP+ + 2 H2O <=> Nitrite + 3 NADPH + 3 H+ (R00789, EC 1.7.1.4). Catalysed by nitrite reductase [NAD(P)H] large subunit: RR32_07790.

Further reactions:
* Ammonia => L-Glutamine. ATP + L-Glutamate + Ammonia <=> ADP + Orthophosphate + L-Glutamine (R00253, EC 6.3.1.2). Catalysed by glutamine synthetase: glnA (RR32_05655).
* L-Glutamate <=> Ammonia. L-Glutamate + NAD+ + H2O <=> 2-Oxoglutarate + Ammonia + NADH + H+ (R00243, EC 1.4.1.3). Catalysed by glutamate dehydrogenase (NAD(P)+): RR32_01910.
* L-Glutamate <=> Ammonia. L-Glutamate + NADP+ + H2O <=> 2-Oxoglutarate + Ammonia + NADPH + H+ (R00248, EC 1.4.1.13, 1.4.1.3, 1.4.1.4). Catalysed by glutamate dehydrogenase (NAD(P)+): RR32_01910; glutamate dehydrogenase (NADP+): RR32_13020; glutamate synthase (NADPH) large chain: gltB (RR32_01645); glutamate synthase (NADPH) small chain: RR32_01650.
* L-Glutamine => L-Glutamate. 2 L-Glutamate + NADP+ <=> L-Glutamine + 2-Oxoglutarate + NADPH + H+ (R00114, EC 1.4.1.13). Catalysed by glutamate synthase (NADPH) large chain: gltB; glutamate synthase (NADPH) small chain: RR32_01650.
* CO2 => HCO3-. HCO3- + H+ <=> CO2 + H2O (R10092, EC 4.2.1.1). Catalysed by carbonic anhydrase: RR32_01395, RR32_13235.
* 2-Nitropropane => Nitrite. Ethylnitronate + Oxygen + Reduced FMN <=> Acetaldehyde + Nitrite + FMN + H2O (R00025, EC 1.13.12.16). Catalysed by nitronate monooxygenase: RR32_05160.

Other genes on the map:
* RR32_05780: MFS transporter [K02575]
